Organism: Cucumis sativus
Source: MapMan bin assignment (MapMan store resource 536)

Maturase (1):
yp_004849345.1

Factor (1):
csav3_1g041710

Factor (1):
csav3_5g024140

Factor (1):
csav3_3g025150

Factor (1):
csav3_6g002540

Factor (1):
csav3_4g032580

Factor (1):
csav3_7g026910

Factor (1):
csav3_2g004500

Factor (2):
csav3_1g017070 csav3_ung047340

Factor (1):
csav3_5g005760

Factor (1):
csav3_5g038360

Type-I factor (2):
csav3_1g032460, csav3_3g049580

CFM-type factor families (3):
csav3_5g027060, csav3_7g006390, csav3_3g040890

Type-II factor (2):
csav3_4g012020, csav3_3g005150

Group-II intron helicase (1):
csav3_4g032180

Group-I intron helicase (1):
csav3_5g035010

Factor (1):
csav3_3g043110

Factor (1):
csav3_1g008180

Factor (1):
csav3_5g036110

Factor (2):
csav3_3g009380, csav3_3g023000

MapMan bin: RNA processing > organelle machinery > pre-RNA splicing > mitochondrial RNA splicing
Identifier: 16.6.1.2
Parent bin: RNA processing > organelle machinery > pre-RNA splicing
Child terms with annotated genes: RNA processing > organelle machinery > pre-RNA splicing > mitochondrial RNA splicing > maturase (MatR) (1); RNA processing > organelle machinery > pre-RNA splicing > mitochondrial RNA splicing > splicing factor (mPTH) (1); RNA processing > organelle machinery > pre-RNA splicing > mitochondrial RNA splicing > splicing factor (MISF26) (1); RNA processing > organelle machinery > pre-RNA splicing > mitochondrial RNA splicing > splicing factor (MISF68) (1); RNA processing > organelle machinery > pre-RNA splicing > mitochondrial RNA splicing > splicing factor (MISF74) (1); RNA processing > organelle machinery > pre-RNA splicing > mitochondrial RNA splicing > splicing factor (RUG3) (1); RNA processing > organelle machinery > pre-RNA splicing > mitochondrial RNA splicing > splicing factor (ABO5) (1); RNA processing > organelle machinery > pre-RNA splicing > mitochondrial RNA splicing > splicing factor (MID1) (1); RNA processing > organelle machinery > pre-RNA splicing > mitochondrial RNA splicing > splicing factor (MTL1) (2); RNA processing > organelle machinery > pre-RNA splicing > mitochondrial RNA splicing > splicing factor (SLO3) (1); RNA processing > organelle machinery > pre-RNA splicing > mitochondrial RNA splicing > splicing factor (U18-L1) (1); RNA processing > organelle machinery > pre-RNA splicing > mitochondrial RNA splicing > type-I splicing factor (nMAT1/2) (2); RNA processing > organelle machinery > pre-RNA splicing > mitochondrial RNA splicing > CFM-type splicing factor families (3); RNA processing > organelle machinery > pre-RNA splicing > mitochondrial RNA splicing > type-II splicing factor (nMAT3/4) (2); RNA processing > organelle machinery > pre-RNA splicing > mitochondrial RNA splicing > group-II intron splicing RNA helicase (PMH) (1); RNA processing > organelle machinery > pre-RNA splicing > mitochondrial RNA splicing > group-I intron splicing RNA helicase (ABO6) (1); RNA processing > organelle machinery > pre-RNA splicing > mitochondrial RNA splicing > splicing factor (mTERF) (1); RNA processing > organelle machinery > pre-RNA splicing > mitochondrial RNA splicing > trans-splicing factor (OTP43) (1); RNA processing > organelle machinery > pre-RNA splicing > mitochondrial RNA splicing > splicing factor (WTF9) (1); RNA processing > organelle machinery > pre-RNA splicing > mitochondrial RNA splicing > splicing factor (mCSF) (2)
